Organism: Natrarchaeobaculum aegyptiacum JWNM-HA 15, genome GCF_002156705.1 (Euryarchaeota); 10 of 11 orthologous groups of one pathway present.

- PrsA, Phosphoribosylpyrophosphate synthetase (COG0462; EC 2.7.6.1): B1756_RS05825 (WP_086887695.1, 285 aa)
  D-ribose 5-phosphate + ATP = 5-phospho-alpha-D-ribose 1-diphosphate + AMP + H(+)
- HisG, ATP phosphoribosyltransferase (COG0040; EC 2.4.2.17): B1756_RS09750 (WP_086888363.1, 283 aa)
  1-(5-phospho-beta-D-ribosyl)-ATP + diphosphate = 5-phospho-alpha-D-ribose 1-diphosphate + ATP
- HisI2, Phosphoribosyl-ATP pyrophosphohydrolase (COG0140; EC 3.6.1.31): B1756_RS05560 (WP_086887650.1, 94 aa)
  1-(5-phospho-beta-D-ribosyl)-ATP + H2O = 1-(5-phospho-beta-D-ribosyl)-5'-AMP + diphosphate + H(+)
- HisI1, Phosphoribosyl-AMP cyclohydrolase (COG0139; EC 3.5.4.19): B1756_RS05020 (WP_086887557.1, 123 aa)
  1-(5-phospho-beta-D-ribosyl)-5'-AMP + H2O = 1-(5-phospho-beta-D-ribosyl)-5-[(5-phospho-beta-D-ribosylamino)methylideneamino]imidazole-4-carboxamide
- HisA, Phosphoribosylformimino-5-aminoimidazole carboxamide ribonucleotide (ProFAR) isomerase (COG0106; EC 5.3.1.16): B1756_RS10685 (WP_086888526.1, 242 aa)
  1-(5-phospho-beta-D-ribosyl)-5-[(5-phospho-beta-D-ribosylamino)methylideneamino]imidazole-4-carboxamide = 5-[(5-phospho-1-deoxy-D-ribulos-1-ylimino)methylamino]-1-(5-phospho-beta-D-ribosyl)imidazole-4-carboxamide
- HisF, Imidazole glycerol-phosphate, synthase subunit (COG0107; EC 4.3.2.10): B1756_RS18640 (WP_086889916.1, 271 aa)
  5-[(5-phospho-1-deoxy-D-ribulos-1-ylimino)methylamino]-1-(5-phospho-beta-D-ribosyl)imidazole-4-carboxamide + L-glutamine = D-erythro-1-(imidazol-4-yl)glycerol 3-phosphate + 5-amino-1-(5-phospho-beta-D-ribosyl)imidazole-4-carboxamide + L-glutamate + H(+)
- HisH, Imidazole glycerol-phosphate synthase, glutamine amidotransferase subunit (COG0118; EC 4.3.2.10): B1756_RS13135 (WP_086888950.1, 224 aa)
  5-[(5-phospho-1-deoxy-D-ribulos-1-ylimino)methylamino]-1-(5-phospho-beta-D-ribosyl)imidazole-4-carboxamide + L-glutamine = D-erythro-1-(imidazol-4-yl)glycerol 3-phosphate + 5-amino-1-(5-phospho-beta-D-ribosyl)imidazole-4-carboxamide + L-glutamate + H(+)
- HisB2, Imidazole glycerol-phosphate dehydratase (COG0131; EC 4.2.1.19): B1756_RS08665 (WP_086888184.1, 208 aa)
  D-erythro-1-(imidazol-4-yl)glycerol 3-phosphate = 3-(imidazol-4-yl)-2-oxopropyl phosphate + H2O
- HIS2, Histidinol phosphatase, PHP family (COG1387; EC 3.1.3.15): B1756_RS04635 (WP_086887497.1, 583 aa), B1756_RS17445 (WP_086889704.1, 259 aa)
  L-histidinol phosphate + H2O = L-histidinol + phosphate
- HisD, Histidinol dehydrogenase (COG0141; EC 1.1.1.23): B1756_RS00495 (WP_086886767.1, 434 aa)
  L-histidinol + 2 NAD(+) + H2O = L-histidine + 2 NADH + 3 H(+)
Not found in this genome: HisB1/GmhB (COG0241)

Pathway or system: Histidine biosynthesis.
